Pathway: Taurine and hypotaurine metabolism - Salicibibacter cibi
KEGG pathway scib00430
Organism: Salicibibacter cibi (Prokaryotes > Bacteria > Bacilli > Salicibibacter)
Derived from the reference map by orthology, which does not show that the pathway is active here.
Class: Metabolism > Metabolism of other amino acids

## Reactions
  L-Glutamate => 2-Oxoglutarate. L-Glutamate + NAD+ + H2O <=> 2-Oxoglutarate + Ammonia + NADH + H+ (R00243, EC 1.4.1.2). Catalysed by glutamate dehydrogenase: HUG20_08030.
  Taurine => 5-L-Glutamyl-taurine. (5-L-Glutamyl)-peptide + Taurine <=> Peptide + 5-L-Glutamyl-taurine (R01687, EC 2.3.2.2). Catalysed by gamma-glutamyltranspeptidase / glutathione hydrolase: HUG20_01285, HUG20_01640, ggt (HUG20_01885), HUG20_02700, ggt (HUG20_02730), HUG20_10125, ggt (HUG20_11045), HUG20_14100.
  Taurine + Pyruvate <=> Sulfoacetaldehyde + L-Alanine (R05652, EC 2.6.1.77). Catalysed by taurine-pyruvate aminotransferase: HUG20_01775.
  L-Alanine <=> Pyruvate. L-Alanine + NAD+ + H2O <=> Pyruvate + Ammonia + NADH + H+ (R00396, EC 1.4.1.1). Catalysed by alanine dehydrogenase: ald (HUG20_01780), ald (HUG20_15280).
